Organism: Durio zibethinus. Proteins placed by automatic annotation (unreviewed entries).

Member: alpha-1,3-mannosyl-glycoprotein 2-beta-N-acetylglucosaminyltransferase (EC 2.4.1.101). Genes: LOC111294990 (A0A6P5YU59), LOC111309143 (A0A6P6AG61)
  N(4)-(alpha-D-Man-(1->3)-[alpha-D-Man-(1->3)-[alpha-D-Man-(1->6)]-alpha-D-Man-(1->6)]-beta-D-Man-(1->4)-beta-D-GlcNAc-(1->4)-beta-D-GlcNAc)-L-asparaginyl-[protein] (N-glucan mannose isomer 5A1,2) + UDP-N-acetyl-alpha-D-glucosamine = N(4)-{beta-D-GlcNAc-(1->2)-alpha-D-Man-(1->3)-[alpha-D-Man-(1->3)-[alpha-D-Man-(1->6)]-alpha-D-Man-(1->6)]-beta-D-Man-(1->4)-beta-D-GlcNAc-(1->4)-beta-D-GlcNAc}-L-asparaginyl-[protein] + UDP + H(+) [RHEA:11456]
Member: alpha-1,6-mannosyl-glycoprotein 2-beta-N-acetylglucosaminyltransferase (EC 2.4.1.143). Genes: LOC111283644 (A0A6P5XJ83), LOC111305541 (A0A6P6A2F0)
  an N(4)-{beta-D-GlcNAc-(1->2)-alpha-D-Man-(1->3)-[alpha-D-Man-(1->6)]-beta-D-Man-(1->4)-beta-D-GlcNAc-(1->4)-beta-D-GlcNAc}-L-asparaginyl-[protein] + UDP-N-acetyl-alpha-D-glucosamine = N(4)-{beta-D-GlcNAc-(1->2)-alpha-D-Man-(1->3)-[beta-D-GlcNAc-(1->2)-alpha-D-Man-(1->6)]-beta-D-Man-(1->4)-beta-D-GlcNAc-(1->4)-beta-D-GlcNAc}-L-asparaginyl-[protein] + UDP + H(+) [RHEA:12941]
Member: UDP-N-acetylglucosamine--dolichyl-phosphate N-acetylglucosaminephosphotransferase (EC 2.7.8.15). Genes: LOC111295666 (A0A6P5YWS2), LOC111295830 (A0A6P5YXQ9)
  a di-trans,poly-cis-dolichyl phosphate + UDP-N-acetyl-alpha-D-glucosamine = an N-acetyl-alpha-D-glucosaminyl-diphospho-di-trans,poly-cis-dolichol + UMP [RHEA:13289]
Member: dolichyl-phosphate beta-D-mannosyltransferase (EC 2.4.1.83). Genes: LOC111312906 (A0A6P6AX64), LOC111315243 (A0A6P6B6B5)
  a di-trans,poly-cis-dolichyl phosphate + GDP-alpha-D-mannose = a di-trans,poly-cis-dolichyl beta-D-mannosyl phosphate + GDP [RHEA:21184]
Member: dolichyl-diphosphooligosaccharide--protein glycotransferase (EC 2.4.99.18). Genes: LOC111284755 (A0A6P5XMK6), LOC111295690 (A0A6P5YX02), LOC111299120 (A0A6P5ZBK6), LOC111303175 (A0A6P5ZR40)
  a di-trans,poly-cis-dolichyl diphosphooligosaccharide + L-asparaginyl-[protein] = N(4)-(oligosaccharide-(1->4)-N-acetyl-beta-D-glucosaminyl-(1->4)-N-acetyl-beta-D-glucosaminyl)-L-asparaginyl-[protein] + a di-trans,poly-cis-dolichyl diphosphate + H(+) [RHEA:22980]
Member: GDP-Man:Man2GlcNAc2-PP-dolichol alpha-1,6-mannosyltransferase (EC 2.4.1.257); GDP-Man:Man1GlcNAc2-PP-dolichol alpha-1,3-mannosyltransferase (EC 2.4.1.132). Genes: LOC111275924 (A0A6P5WMD9), LOC111275922 (A0A6P5WMS4)
  an alpha-D-Man-(1->3)-beta-D-Man-(1->4)-beta-D-GlcNAc-(1->4)-alpha-D-GlcNAc-diphospho-di-trans,poly-cis-dolichol + GDP-alpha-D-mannose = an alpha-D-Man-(1->3)-[alpha-D-Man-(1->6)]-beta-D-Man-(1->4)-beta-D-GlcNAc-(1->4)-alpha-D-GlcNAc-diphospho-di-trans,poly-cis-dolichol + GDP + H(+) [RHEA:29519]
  a beta-D-Man-(1->4)-beta-D-GlcNAc-(1->4)-alpha-D-GlcNAc-diphospho-di-trans,poly-cis-dolichol + GDP-alpha-D-mannose = an alpha-D-Man-(1->3)-beta-D-Man-(1->4)-beta-D-GlcNAc-(1->4)-alpha-D-GlcNAc-diphospho-di-trans,poly-cis-dolichol + GDP + H(+) [RHEA:29515]
Member: GDP-Man:Man3GlcNAc2-PP-dolichol alpha-1,2-mannosyltransferase (EC 2.4.1.131). Genes: LOC111297064 (A0A6P5Z4Y3)
  an alpha-D-Man-(1->3)-[alpha-D-Man-(1->6)]-beta-D-Man-(1->4)-beta-D-GlcNAc-(1->4)-alpha-D-GlcNAc-diphospho-di-trans,poly-cis-dolichol + 2 GDP-alpha-D-mannose = an alpha-D-Man-(1->2)-alpha-D-Man-(1->2)-alpha-D-Man-(1->3)-[alpha-D-Man-(1->6)]-beta-D-Man-(1->4)-beta-D-GlcNAc-(1->4)-alpha-D-GlcNAc-diphospho-di-trans,poly-cis-dolichol + 2 GDP + 2 H(+) [RHEA:29523]
Member: ditrans,polycis-polyprenyl diphosphate synthase [(2E,6E)-farnesyl diphosphate specific] (EC 2.5.1.87). Genes: LOC111283057 (A0A6P5XFZ2)
  n isopentenyl diphosphate + (2E,6E)-farnesyl diphosphate = a di-trans,poly-cis-polyprenyl diphosphate + n diphosphate [RHEA:53008]
Other members. Genes: LOC111274820 (A0A6P5WI73), LOC111275668 (A0A6P5WLY5), LOC111275900 (A0A6P5WMB0), LOC111275903 (A0A6P5WMP7), LOC111276254 (A0A6P5WNP4), LOC111276738 (A0A6P5WQV8), LOC111277103 (A0A6P5WSA3), LOC111278070 (A0A6P5WX88), LOC111279262 (A0A6P5X0Q1), LOC111282318 (A0A6P5XCL7), LOC111282002 (A0A6P5XCN2), LOC111282724 (A0A6P5XEC4), LOC111282737 (A0A6P5XED9), LOC111283073 (A0A6P5XHG0), LOC111283640 (A0A6P5XID5), LOC111283741 (A0A6P5XIS8), LOC111283746 (A0A6P5XJM9), LOC111285204 (A0A6P5XQ02), LOC111285462 (A0A6P5XR39), LOC111285864 (A0A6P5XSM2), LOC111285919 (A0A6P5XSX1), LOC111286252 (A0A6P5XVK2), LOC111287347 (A0A6P5XZB9), LOC111287507 (A0A6P5Y0B4), LOC111288319 (A0A6P5Y388), LOC111289567 (A0A6P5Y7S4), LOC111289611 (A0A6P5Y7U9), LOC111289629 (A0A6P5Y821), LOC111289731 (A0A6P5Y8C9), LOC111290703 (A0A6P5YBH0), LOC111291282 (A0A6P5YF31), LOC111291708 (A0A6P5YG03), LOC111292076 (A0A6P5YHJ5), LOC111292907 (A0A6P5YL78), LOC111293122 (A0A6P5YM60), LOC111293566 (A0A6P5YNI4), LOC111295637 (A0A6P5YWS0), LOC111295911 (A0A6P5YY62), LOC111296230 (A0A6P5Z031), LOC111296631 (A0A6P5Z2G0), LOC111297251 (A0A6P5Z4Z2), LOC111298853 (A0A6P5Z914), LOC111299270 (A0A6P5ZB71), LOC111299624 (A0A6P5ZCW9), LOC111300810 (A0A6P5ZHE8), LOC111304479 (A0A6P5ZVA9), LOC111305299 (A0A6P6A096), LOC111305281 (A0A6P6A0Y3), LOC111305437 (A0A6P6A170), LOC111307727 (A0A6P6A9H0), LOC111307814 (A0A6P6AA60), LOC111308126 (A0A6P6ABA6), LOC111308938 (A0A6P6AES6), LOC111309045 (A0A6P6AFE3), LOC111309476 (A0A6P6AHI7), LOC111309935 (A0A6P6AIN9), LOC111311687 (A0A6P6AQ49), LOC111312257 (A0A6P6ATJ8), LOC111312930 (A0A6P6AWX7), LOC111313127 (A0A6P6AXA8), LOC111314311 (A0A6P6B236), LOC111314325 (A0A6P6B2B8), LOC111315060 (A0A6P6B5V5), LOC111315228 (A0A6P6B6M7), LOC111315604 (A0A6P6B7P5), LOC111317156 (A0A6P6BDY2), LOC111317608 (A0A6P6BFD0), LOC111317812 (A0A6P6BFW6), LOC111318198 (A0A6P6BHQ8), LOC111318340 (A0A6P6BID0), LOC111318813 (A0A6P6BJX5)

Pathway: protein glycosylation (protein modification) in Durio zibethinus.
